One subsystem of AGORA2 Providencia stuartii MRSN 2154, a genome-scale metabolic model of Providencia stuartii MRSN 2154, version 2.01: 3 reactions and 4 genes.
Reactions are grouped by the subsystem they have in other AGORA2 strains.

- CMP-N-acetyl-beta-neuraminate(2-) + alpha-N-acetylneuraminosyl-(2->3)-beta-D-galactosyl-(1->4)-beta-D-glucosylceramide(1-) <=> CMP + GD3 + proton in the cytoplasm. CMP-N-acetylneuraminate:alpha-N-acetylneuraminyl-2,3-beta-D-galactoside alpha-2,8-N-acetylneuraminyltransferase, encoded by ispA or S70_RS06720.
- alpha-N-Acetylneuraminyl-2,3-beta-D-galactosyl-R + CMP-N-acetyl-beta-neuraminate(2-) <=> alpha-N-Acetylneuraminyl-2,8-alpha-N-acetylneuraminyl-2,3-beta-D- galactosyl-R + CMP + proton in the cytoplasm. CMP-N-acetylneuraminate:alpha-N-acetylneuraminyl-2,3-beta-D-galactoside alpha-2,8-N-acetylneuraminyltransferase, encoded by ispA or S70_RS06720.
- D-Galactosyl-1,4-beta-D-glucosyl-R + UDP-D-galactose(2-) <=> D-Galactosyl-1,3-beta-D-galactosyl-1,4-beta-D-glucosyl-R + proton + UDP in the cytoplasm. UDP-alpha-D-galactose:D-galactosyl-(1->4)-beta-D-glucosyl-R 3-beta-galactosyltransferase, encoded by S70_RS14775 or lpxB.

Subsystem: N-glycan degradation